S-adenosylmethioninamine biosynthesis in Colocasia esculenta

Class: Amine and polyamine biosynthesis. Proteins placed by automatic annotation (unreviewed entries).

Sub-pathway: S-adenosylmethioninamine from S-adenosyl-L-methionine
Step 1 of 1: adenosylmethionine decarboxylase (EC 4.1.1.50). Genes: Taro_016830 (A0A843UU57)
  S-adenosyl-L-methionine + H(+) = S-adenosyl 3-(methylsulfanyl)propylamine + CO2 [RHEA:15981]
